Riboflavin biosynthesis in Candidatus Methylospira mobilis

Class: Cofactor biosynthesis. Proteins placed by automatic annotation (unreviewed entries).

Sub-pathway: 2-hydroxy-3-oxobutyl phosphate from D-ribulose 5-phosphate
Step 1 of 1: 3,4-dihydroxy-2-butanone-4-phosphate synthase (EC 4.1.99.12). Genes: ribB (F6R98_12530, A0A5Q0BMK9)
  D-ribulose 5-phosphate = (2S)-2-hydroxy-3-oxobutyl phosphate + formate + H(+) [RHEA:18457]
Step 1 of 1: 3,4-dihydroxy-2-butanone-4-phosphate synthase (EC 4.1.99.12); GTP cyclohydrolase II (EC 3.5.4.25). Genes: ribBA (F6R98_08690, A0A5Q0BFQ9)
  D-ribulose 5-phosphate = (2S)-2-hydroxy-3-oxobutyl phosphate + formate + H(+) [RHEA:18457]
  GTP + 4 H2O = 2,5-diamino-6-hydroxy-4-(5-phosphoribosylamino)-pyrimidine + formate + 2 phosphate + 3 H(+) [RHEA:23704]

Sub-pathway: 5-amino-6-(D-ribitylamino)uracil from GTP
Step 1 of 4: GTP cyclohydrolase II (EC 3.5.4.25). Genes: ribA (F6R98_12000, A0A5Q0BM08)
  GTP + 4 H2O = 2,5-diamino-6-hydroxy-4-(5-phosphoribosylamino)-pyrimidine + formate + 2 phosphate + 3 H(+) [RHEA:23704]
Step 2 of 4: diaminohydroxyphosphoribosylaminopyrimidine deaminase (EC 3.5.4.26); 5-amino-6-(5-phosphoribosylamino)uracil reductase (EC 1.1.1.193). Genes: ribD (F6R98_12540, A0A5Q0BIE4)
  2,5-diamino-6-hydroxy-4-(5-phosphoribosylamino)-pyrimidine + H2O + H(+) = 5-amino-6-(5-phospho-D-ribosylamino)uracil + NH4(+) [RHEA:21868]
  5-amino-6-(5-phospho-D-ribitylamino)uracil + NADP(+) = 5-amino-6-(5-phospho-D-ribosylamino)uracil + NADPH + H(+) [RHEA:17845]

Sub-pathway: riboflavin from 2-hydroxy-3-oxobutyl phosphate and 5-amino-6-(D-ribitylamino)uracil
Step 1 of 2: 6,7-dimethyl-8-ribityllumazine synthase (EC 2.5.1.78). Genes: ribE (F6R98_12525, A0A5Q0BNL0)
  (2S)-2-hydroxy-3-oxobutyl phosphate + 5-amino-6-(D-ribitylamino)uracil = 6,7-dimethyl-8-(1-D-ribityl)lumazine + phosphate + 2 H2O + H(+) [RHEA:26152]
